A KEGG organism pathway
Organism: Bradyrhizobium japonicum E109 (Prokaryotes > Bacteria > Alphaproteobacteria > Bradyrhizobium)
The steps and any description are KEGG's general ones. This genome's genes are matched to them by orthology.

[Reaction sequence 1]
(1) Pimeloyl-[acyl-carrier protein] => 8-Amino-7-oxononanoate. Pimeloyl-[acyl-carrier protein] + L-Alanine <=> 8-Amino-7-oxononanoate + Acyl-carrier protein + CO2 (R10124, EC 2.3.1.47). Catalysed by 8-amino-7-oxononanoate synthase: RN69_37660.
(2) New starting compound: Pimeloyl-CoA => 8-Amino-7-oxononanoate. Pimeloyl-CoA + L-Alanine <=> 8-Amino-7-oxononanoate + CoA + CO2 (R03210, EC 2.3.1.47). Catalysed by 8-amino-7-oxononanoate synthase: RN69_37660.
(3) 8-Amino-7-oxononanoate => 7,8-Diaminononanoate. S-Adenosyl-L-methionine + 8-Amino-7-oxononanoate <=> S-Adenosyl-4-methylthio-2-oxobutanoate + 7,8-Diaminononanoate (R03231, EC 2.6.1.62). Catalysed by adenosylmethionine---8-amino-7-oxononanoate aminotransferase: RN69_37650.
(4) 7,8-Diaminononanoate => Dethiobiotin. ATP + 7,8-Diaminononanoate + CO2 <=> ADP + Orthophosphate + Dethiobiotin (R03182, EC 6.3.3.3). Catalysed by dethiobiotin synthetase: RN69_37655.
(5) Dethiobiotin => Biotin. Dethiobiotin + Sulfur donor + 2 S-Adenosyl-L-methionine + 2 e- + 2 H+ <=> Biotin + 2 L-Methionine + 2 5'-Deoxyadenosine (R01078, EC 2.8.1.6). Catalysed by biotin synthase: RN69_32015, RN69_37670.

[Reaction sequence 2 (genes listed for only part of it)]
(1) Malonyl-[acyl-carrier protein] => Malonyl-[acp] methyl ester. Reaction R09543. No gene is listed for this step.
(2) Malonyl-[acp] methyl ester => 3-Ketoglutaryl-[acp] methyl ester. Malonyl-[acp] methyl ester + Malonyl-[acyl-carrier protein] <=> 3-Ketoglutaryl-[acp] methyl ester + CO2 + Acyl-carrier protein (R10115, EC 2.3.1.179, 2.3.1.41). Catalysed by 3-oxoacyl-[acyl-carrier-protein] synthase I: RN69_03805; 3-oxoacyl-[acyl-carrier-protein] synthase II: RN69_27745, RN69_35365, RN69_29315, RN69_29320.
(3) 3-Ketoglutaryl-[acp] methyl ester => 3-Hydroxyglutaryl-[acp] methyl ester. 3-Ketoglutaryl-[acp] methyl ester + NADPH + H+ <=> 3-Hydroxyglutaryl-[acp] methyl ester + NADP+ (R10116, EC 1.1.1.100). Catalysed by 3-oxoacyl-[acyl-carrier protein] reductase: RN69_27755, RN69_06325, RN69_34095, RN69_07820, RN69_40335, RN69_40340, RN69_41355, RN69_41405, RN69_36665, RN69_42355, RN69_07885, RN69_19910, RN69_32680, RN69_13435, RN69_27045, RN69_14170.
(4) 3-Hydroxyglutaryl-[acp] methyl ester => Enoylglutaryl-[acp] methyl ester. 3-Hydroxyglutaryl-[acp] methyl ester <=> Enoylglutaryl-[acp] methyl ester + H2O (R10117, EC 4.2.1.59). Catalysed by 3-hydroxyacyl-[acyl-carrier-protein] dehydratase: RN69_29310, RN69_23690.
(5) Enoylglutaryl-[acp] methyl ester => Glutaryl-[acp] methyl ester. Enoylglutaryl-[acp] methyl ester + NADPH + H+ <=> Glutaryl-[acp] methyl ester + NADP+ (R10118, EC 1.3.1.10). Catalysed by enoyl-[acyl-carrier protein] reductase I: RN69_03810, RN69_25120, RN69_34775.
(6) Glutaryl-[acp] methyl ester => 3-Ketopimeloyl-[acp] methyl ester. Glutaryl-[acp] methyl ester + Malonyl-[acyl-carrier protein] <=> 3-Ketopimeloyl-[acp] methyl ester + CO2 + Acyl-carrier protein (R10119, EC 2.3.1.179, 2.3.1.41). Catalysed by 3-oxoacyl-[acyl-carrier-protein] synthase I: RN69_03805; 3-oxoacyl-[acyl-carrier-protein] synthase II: RN69_27745, RN69_35365, RN69_29315, RN69_29320.
(7) 3-Ketopimeloyl-[acp] methyl ester => 3-Hydroxypimeloyl-[acp] methyl ester. 3-Ketopimeloyl-[acp] methyl ester + NADPH + H+ <=> 3-Hydroxypimeloyl-[acp] methyl ester + NADP+ (R10120, EC 1.1.1.100). Catalysed by 3-oxoacyl-[acyl-carrier protein] reductase: RN69_27755, RN69_06325, RN69_34095, RN69_07820, RN69_40335, RN69_40340, RN69_41355, RN69_41405, RN69_36665, RN69_42355, RN69_07885, RN69_19910, RN69_32680, RN69_13435, RN69_27045, RN69_14170.
(8) 3-Hydroxypimeloyl-[acp] methyl ester => Enoylpimeloyl-[acp] methyl ester. 3-Hydroxypimeloyl-[acp] methyl ester <=> Enoylpimeloyl-[acp] methyl ester + H2O (R10121, EC 4.2.1.59). Catalysed by 3-hydroxyacyl-[acyl-carrier-protein] dehydratase: RN69_29310, RN69_23690.
(9) Enoylpimeloyl-[acp] methyl ester => Pimeloyl-[acyl-carrier protein] methyl ester. Enoylpimeloyl-[acp] methyl ester + NADPH + H+ <=> Pimeloyl-[acyl-carrier protein] methyl ester + NADP+ (R10122, EC 1.3.1.10). Catalysed by enoyl-[acyl-carrier protein] reductase I: RN69_03810, RN69_25120, RN69_34775.
(10) Pimeloyl-[acyl-carrier protein] methyl ester => Pimeloyl-[acyl-carrier protein]. Reaction R09725. No gene is listed for this step.

[Further reactions]
8-Amino-7-(carboxyamino)nonanoate => Dethiobiotin. 8-Amino-7-(carboxyamino)nonanoate + ATP <=> Dethiobiotin + ADP + Orthophosphate (R12934, EC 6.3.3.3). Catalysed by dethiobiotin synthetase: RN69_37655.
Biotin => Biotinyl-5'-AMP. ATP + Biotin <=> Diphosphate + Biotinyl-5'-AMP (R01074, EC 6.3.4.15). Catalysed by BirA family transcriptional regulator, biotin operon repressor / biotin---[acetyl-CoA-carboxylase] ligase: RN69_23325.
Biotinyl-5'-AMP => Holo-[carboxylase]. Biotinyl-5'-AMP + Apo-[carboxylase] <=> AMP + Holo-[carboxylase] (R05145, EC 6.3.4.15). Catalysed by BirA family transcriptional regulator, biotin operon repressor / biotin---[acetyl-CoA-carboxylase] ligase: RN69_23325.
Biotin sulfoxide => Biotin. Biotin sulfoxide + NADPH + H+ <=> Biotin + NADP+ + H2O (R10127, EC 1.-.-.-). Catalysed by biotin/methionine sulfoxide reductase: RN69_16600.

The pathway described above: Biotin metabolism - Bradyrhizobium japonicum E109
KEGG pathway bjp00780
Class: Metabolism > Metabolism of cofactors and vitamins

[Modules complete in this genome]
Biotin biosynthesis, pimeloyl-ACP/CoA => biotin (M00123)
